A KEGG organism pathway
Organism: Vibrio neptunius (Prokaryotes > Bacteria > other Gammaproteobacteria > Vibrio)
Derived from the reference map by orthology, which does not show that the pathway is active here.
Only part of this genome's gene assignments is listed here.

[Reactions]
* L-Asparagine => L-Aspartate. L-Asparagine + H2O <=> L-Aspartate + Ammonia (R00485, EC 3.5.1.1). Catalysed by L-asparaginase: KW548_11525, ansA (KW548_13790).
* 3-Cyano-L-alanine => gamma-Glutamyl-beta-cyanoalanine. 3-Cyano-L-alanine + L-Glutamate <=> gamma-Glutamyl-beta-cyanoalanine + H2O (R03970, EC 2.3.2.2). Catalysed by gamma-glutamyltranspeptidase / glutathione hydrolase: ggt (KW548_02550).
* 3-Aminopropiononitrile => gamma-Glutamyl-beta-aminopropiononitrile. 3-Aminopropiononitrile + L-Glutamate <=> gamma-Glutamyl-beta-aminopropiononitrile + H2O (R03971, EC 2.3.2.2). Catalysed by gamma-glutamyltranspeptidase / glutathione hydrolase: ggt.
* Glycine <=> L-Serine. 5,10-Methylenetetrahydrofolate + Glycine + H2O <=> Tetrahydrofolate + L-Serine (R00945, EC 2.1.2.1). Catalysed by glycine hydroxymethyltransferase: KW548_05640, KW548_22385.
* Glycine => Hydrogen cyanide. Glycine + 2 Acceptor <=> Hydrogen cyanide + CO2 + 2 Reduced acceptor (R05704, EC 1.4.99.5). Catalysed by hydrogen cyanide synthase HcnA: KW548_21885; hydrogen cyanide synthase HcnB: KW548_21890; hydrogen cyanide synthase HcnC: KW548_21895.

This pathway is Cyanoamino acid metabolism - Vibrio neptunius.
KEGG pathway vnp00460
Class: Metabolism > Metabolism of other amino acids
